UMP biosynthesis via salvage pathway in Amphilophus citrinellus

Class: Pyrimidine metabolism. Proteins placed by automatic annotation (unreviewed entries).

Sub-pathway: UMP from uridine
Step 1 of 1: uridine/cytidine kinase (EC 2.7.1.48). Genes: ENSACIG00000015555.1 (A0A3Q0SAA0), ENSACIG00000019962.1 (A0A3Q0SSM0)
  uridine + ATP = UMP + ADP + H(+) [RHEA:16825]
  cytidine + ATP = CMP + ADP + H(+) [RHEA:24674]
Step 1 of 1: uridine/cytidine kinase (EC 2.7.1.48). Genes: ENSACIG00000003996.1 (A0A3Q0R539), ENSACIG00000011225.1 (A0A3Q0S1W4), ENSACIG00000015250.1 (A0A3Q0S455), ENSACIG00000019724.1 (A0A3Q0SQ77)
  cytidine + ATP = CMP + ADP + H(+) [RHEA:24674]
  uridine + ATP = UMP + ADP + H(+) [RHEA:16825]

Sub-pathway: uracil from uridine (phosphorylase route)
Step 1 of 1: uridine phosphorylase (EC 2.4.2.3); pyrimidine-nucleoside phosphorylase (EC 2.4.2.2). Genes: ENSACIG00000000315.1 (A0A3Q0QNH1), ENSACIG00000014925.1 (A0A3Q0S7R9)
  uridine + phosphate = alpha-D-ribose 1-phosphate + uracil [RHEA:24388]
